Glutathione metabolism in Stappia sediminis

Class: Sulfur metabolism. Proteins placed by automatic annotation (unreviewed entries).

Member: glutathione gamma-glutamate hydrolase (EC 3.4.19.13); gamma-glutamyltransferase (EC 2.3.2.2). Genes: ggt (GR183_08750, A0A7X3S7R0)
  glutathione + H2O = L-cysteinylglycine + L-glutamate [RHEA:28807]
  an S-substituted glutathione + H2O = an S-substituted L-cysteinylglycine + L-glutamate [RHEA:59468]
  an N-terminal (5-L-glutamyl)-[peptide] + an alpha-amino acid = 5-L-glutamyl amino acid + an N-terminal L-alpha-aminoacyl-[peptide] [RHEA:23904]
Member: glutathione gamma-glutamate hydrolase (EC 3.4.19.13); gamma-glutamyltransferase (EC 2.3.2.2). Genes: ggt (GR183_08720, A0A7X3LTW5)
  an S-substituted glutathione + H2O = an S-substituted L-cysteinylglycine + L-glutamate [RHEA:59468]
  an N-terminal (5-L-glutamyl)-[peptide] + an alpha-amino acid = 5-L-glutamyl amino acid + an N-terminal L-alpha-aminoacyl-[peptide] [RHEA:23904]
  glutathione + H2O = L-cysteinylglycine + L-glutamate [RHEA:28807]
